Peptidoglycan biosynthesis in Deinococcus phoenicis

Class: Cell wall biogenesis. Proteins placed by automatic annotation (unreviewed entries).

Member: D-alanine--D-alanine ligase (EC 6.3.2.4). Genes: ddl (DEIPH_ctg075orf0023, A0A016QLM2)
  2 D-alanine + ATP = D-alanyl-D-alanine + ADP + phosphate + H(+) [RHEA:11224]
Member: UDP-N-acetylmuramate dehydrogenase (EC 1.3.1.98). Genes: murB (DEIPH_ctg002orf0004, A0A016QU94)
  UDP-N-acetyl-alpha-D-muramate + NADP(+) = UDP-N-acetyl-3-O-(1-carboxyvinyl)-alpha-D-glucosamine + NADPH + H(+) [RHEA:12248]
Member: glutamate racemase (EC 5.1.1.3). Genes: murI (DEIPH_ctg004orf0067, A0A016QUN4)
  L-glutamate = D-glutamate [RHEA:12813]
Member: UDP-N-acetylmuramoyl-L-alanine--D-glutamate ligase (EC 6.3.2.9). Genes: murD (DEIPH_ctg002orf0096, A0A016QUU7)
  UDP-N-acetyl-alpha-D-muramoyl-L-alanine + D-glutamate + ATP = UDP-N-acetyl-alpha-D-muramoyl-L-alanyl-D-glutamate + ADP + phosphate + H(+) [RHEA:16429]
Member: UDP-N-acetylglucosamine 1-carboxyvinyltransferase (EC 2.5.1.7). Genes: murA (DEIPH_ctg050orf0003, A0A016QME4)
  phosphoenolpyruvate + UDP-N-acetyl-alpha-D-glucosamine = UDP-N-acetyl-3-O-(1-carboxyvinyl)-alpha-D-glucosamine + phosphate [RHEA:18681]
Member: UDP-N-acetylmuramate--L-alanine ligase (EC 6.3.2.8). Genes: murC (DEIPH_ctg002orf0002, A0A016QV81)
  UDP-N-acetyl-alpha-D-muramate + L-alanine + ATP = UDP-N-acetyl-alpha-D-muramoyl-L-alanine + ADP + phosphate + H(+) [RHEA:23372]
Member: UDP-N-acetylmuramoyl-tripeptide--D-alanyl-D-alanine ligase (EC 6.3.2.10). Genes: DEIPH_ctg044orf0019 (A0A016QN36)
  D-alanyl-D-alanine + UDP-N-acetyl-alpha-D-muramoyl-L-alanyl-gamma-D-glutamyl-meso-2,6-diaminopimelate + ATP = UDP-N-acetyl-alpha-D-muramoyl-L-alanyl-gamma-D-glutamyl-meso-2,6-diaminopimeloyl-D-alanyl-D-alanine + ADP + phosphate + H(+) [RHEA:28374]
Member: phospho-N-acetylmuramoyl-pentapeptide-transferase (EC 2.7.8.13). Genes: mraY (DEIPH_ctg021orf0041, A0A016QR07)
  UDP-N-acetyl-alpha-D-muramoyl-L-alanyl-gamma-D-glutamyl-meso-2,6-diaminopimeloyl-D-alanyl-D-alanine + di-trans,octa-cis-undecaprenyl phosphate = di-trans,octa-cis-undecaprenyl diphospho-N-acetyl-alpha-D-muramoyl-L-alanyl-D-glutamyl-meso-2,6-diaminopimeloyl-D-alanyl-D-alanine + UMP [RHEA:28386]
Other members. Genes: murE (DEIPH_ctg049orf0001, A0A016QN49), murJ (DEIPH_ctg004orf0182, A0A016QUA1)
